# Protein biosynthesis > aminoacyl-tRNA synthetase activities > valine-tRNA ligase

Organism: Pisum sativum
Source: MapMan bin assignment (PLAZA 5.0)

Genes assigned to this bin (2):
- Psat6g201440
- Psat1g089800

Identifier: 17.2.22
Parent bin: Protein biosynthesis > aminoacyl-tRNA synthetase activities
